One subsystem of EMBL GEMs Flavobacterium subsaxonicum WB 4 1 42 DSM 21790, a genome-scale metabolic model of Flavobacterium subsaxonicum WB 4 1 42 DSM 21790: 4 reactions and 2 genes.
The model file names no subsystems; reactions are grouped by the subsystem or pathway that their identifiers have in BiGG, VMH, KEGG or MetaCyc, so a group may be only a fragment of its pathway.

1. 3-hydroxyacyl-CoA dehydratase (3-hydroxyisobutyryl-CoA) (mitochondria), EC 4.2.1.17
   H2O + 2-Methylprop-2-enoyl-CoA -> (S)-3-Hydroxyisobutyryl-CoA  (cytosol)

2. 2 Methylprop 2 enoyl CoA  2 Methylbut 2 enoyl CoA, EC 4.2.1.17
   H2O + Trans-2-Methylbut-2-enoyl-CoA <-> (S)-3-Hydroxy-2-methylbutyryl-CoA  (cytosol)

3. 3 hydroxyacyl CoA dehydrogenase  2 Methylacetoacetyl CoA, EC 1.1.1.35
   NAD+ + (S)-3-Hydroxy-2-methylbutyryl-CoA <-> H+ + NADH + 2-Methyl-3-acetoacetyl-CoA  (cytosol)
   Genes: WP_026990120.1

4. 2-Methylacetyl-CoA thiolase, EC 2.3.1.9
   CoA + 2-Methyl-3-acetoacetyl-CoA -> Acetyl-CoA + Propanoyl-CoA  (cytosol)
   Genes: WP_026990122.1

Subsystem: Valine, leucine and isoleucine degradation